Pentose and glucuronate interconversions - Salinispora arenicola
KEGG pathway saq00040
Organism: Salinispora arenicola (Prokaryotes > Bacteria > Actinomycetota > Salinispora)
Projected from a reference pathway through KEGG orthologs, so not all of it need apply to this organism.
Class: Metabolism > Carbohydrate metabolism

## Reactions
  UDP-glucose <=> UDP-glucuronate. UDP-glucose + H2O + 2 NAD+ <=> UDP-glucuronate + 2 NADH + 2 H+ (R00286, EC 1.1.1.22). Catalysed by UDPglucose 6-dehydrogenase: Sare_0875.
  Xylitol <=> D-Xylulose. Xylitol + NAD+ <=> D-Xylulose + NADH + H+ (R01896, EC 1.1.1.14). Catalysed by L-iditol 2-dehydrogenase: Sare_4846.
  D-Xylulose <=> D-Xylulose 5-phosphate. ATP + D-Xylulose <=> ADP + D-Xylulose 5-phosphate (R01639, EC 2.7.1.17). Catalysed by xylulokinase: Sare_3972.
  D-Glucose 1-phosphate => UDP-glucose. UTP + D-Glucose 1-phosphate <=> Diphosphate + UDP-glucose (R00289, EC 2.7.7.9). Catalysed by UTP--glucose-1-phosphate uridylyltransferase: Sare_0692.
  D-Xylose <=> D-Xylulose (R01432, EC 5.3.1.5). Catalysed by xylose isomerase: Sare_3973.
  D-Ribulose 5-phosphate <=> D-Xylulose 5-phosphate (R01529, EC 5.1.3.1). Catalysed by ribulose-phosphate 3-epimerase: Sare_1865.
  D-Ribitol 5-phosphate <=> D-Ribulose 5-phosphate. D-Ribitol 5-phosphate + NADP+ <=> D-Ribulose 5-phosphate + NADPH + H+ (R01525, EC 1.1.1.405). Catalysed by ribitol-5-phosphate 2-dehydrogenase (NADP+) / D-ribitol-5-phosphate cytidylyltransferase: Sare_1679.
  D-Ribitol 5-phosphate <=> CDP-ribitol. CTP + D-Ribitol 5-phosphate <=> Diphosphate + CDP-ribitol (R02921, EC 2.7.7.40). Catalysed by ribitol-5-phosphate 2-dehydrogenase (NADP+) / D-ribitol-5-phosphate cytidylyltransferase: Sare_1679.

## Compounds on the reference map, across all species
Pyruvate; 2-Oxoglutarate; UDP-glucose; D-Glucose 1-phosphate; Glycerone phosphate; Glycerol; UDP-glucuronate; D-Xylose; D-Glucuronate; D-Ribulose 5-phosphate; 2-Dehydro-3-deoxy-D-gluconate; D-Arabinose; D-Xylulose 5-phosphate; L-Arabinose; Glycolaldehyde; D-Ribulose; D-Xylulose; L-Xylulose; D-Galacturonate; Xylitol; 2,5-Dioxopentanoate; Pectate; Ribitol; D-Lyxose; D-Xylonate; L-Ribulose; D-Mannonate; L-Arabitol; D-Tagaturonate; 3-Dehydro-L-gulonate; Pectin; CDP-ribitol; L-Gulonate; D-Altronate; D-Fructuronate; D-Ribitol 5-phosphate; L-Ribulose 5-phosphate; L-Lyxose; D-Arabitol; D-Xylonolactone; Digalacturonate; L-Glyceraldehyde; D-Xylono-1,4-lactone; beta-D-Glucuronoside; L-Xylulose 5-phosphate; 2-Dehydro-3-deoxy-D-xylonate; 5-Dehydro-4-deoxy-D-glucuronate; (4S)-4,6-Dihydroxy-2,5-dioxohexanoate; (4R,5S)-4,5,6-Trihydroxy-2,3-dioxohexanoate; D-Glucuronate 1-phosphate; L-Xylonate; L-Lyxonate; 4-(4-Deoxy-alpha-D-gluc-4-enuronosyl)-D-galacturonate; L-Xylulose 1-phosphate; 3-Dehydro-L-gulonate 6-phosphate; L-Galactonate; 2-Dehydro-3-deoxy-L-galactonate; D-Ribulose 1-phosphate; 4-Deoxy-L-threo-hex-4-enopyranuronate

## Related pathways
  Glycolysis / Gluconeogenesis; Citrate cycle (TCA cycle); Pentose phosphate pathway; Galactose metabolism; Ascorbate and aldarate metabolism; Amino sugar and nucleotide sugar metabolism; Glycerolipid metabolism; Inositol phosphate metabolism; Riboflavin metabolism
